A KEGG organism pathway
Organism: Fimbriimonas ginsengisoli (Prokaryotes > Bacteria > Armatimonadota > Fimbriimonas)
Projected from a reference pathway through KEGG orthologs, so not all of it need apply to this organism.

## Genes
  OP10G_3016: glycosyl transferase family protein [K02851; EC 2.7.8.33, 2.7.8.35]

Name of this pathway: O-Antigen repeat unit biosynthesis - Fimbriimonas ginsengisoli
KEGG pathway fgi00542
Class: Metabolism > Glycan biosynthesis and metabolism

O-antigen is a repetitive glycan polymer synthesized as the most variable part in the lipopolysaccharide (LPS) biosynthesis (map00541). Structural diversity of O-antigen repeat units results from genetic diversity as summarized here for completely sequenced Escherichia coli genomes, many of which are for pathogenic strains.
